# Pyrimidine metabolism - Acinetobacter nosocomialis
KEGG pathway ano00240
Organism: Acinetobacter nosocomialis (Prokaryotes > Bacteria > other Gammaproteobacteria > Acinetobacter)
Derived from the reference map by orthology, which does not show that the pathway is active here.
Class: Metabolism > Nucleotide metabolism

[Pyrimidine deoxyribonucleotide biosynthesis, UDP => dTTP (module M00938, complete in this genome)]
Step 1: UDP => dUDP. dUDP + Thioredoxin disulfide + H2O <=> Thioredoxin + UDP (R02018, EC 1.17.4.1). Catalysed by ribonucleoside-diphosphate reductase alpha chain: RR32_14480; ribonucleoside-diphosphate reductase beta chain: RR32_14550.
Step 2: dUDP <=> dUTP. ATP + dUDP <=> ADP + dUTP (R02331, EC 2.7.4.6). Catalysed by nucleoside-diphosphate kinase: RR32_15555.
Step 3: dUTP => dUMP. dUTP + H2O <=> dUMP + Diphosphate (R02100, EC 3.6.1.23). Catalysed by dUTP diphosphatase: RR32_13780.
Step 4: dUMP => dTMP. dUMP + 5,10-Methylenetetrahydrofolate <=> Dihydrofolate + dTMP (R02101, EC 2.1.1.45). Catalysed by thymidylate synthase: RR32_15750.
Step 5: dTMP => dTDP. ATP + dTMP <=> ADP + dTDP (R02094, EC 2.7.4.9). Catalysed by dTMP kinase: RR32_04985.
Step 6: dTDP <=> dTTP. ATP + dTDP <=> ADP + dTTP (R02093, EC 2.7.4.6). Catalysed by nucleoside-diphosphate kinase: RR32_15555.

[Pyrimidine ribonucleotide biosynthesis, UMP => UDP/UTP,CDP/CTP (module M00052, complete in this genome)]
Step 1: UMP <=> UDP. ATP + UMP <=> ADP + UDP (R00158, EC 2.7.4.22). Catalysed by uridylate kinase: RR32_07940.
Step 2: UDP <=> UTP. ATP + UDP <=> ADP + UTP (R00156, EC 2.7.4.6). Catalysed by nucleoside-diphosphate kinase: RR32_15555.
Step 3: UTP => CTP. ATP + UTP + Ammonia <=> ADP + Orthophosphate + CTP (R00571, EC 6.3.4.2). Catalysed by CTP synthase: pyrG (RR32_08360). Alternatively: ATP + UTP + L-Glutamine + H2O <=> ADP + Orthophosphate + CTP + L-Glutamate (R00573, EC 6.3.4.2). Catalysed by CTP synthase: pyrG.
Step 4: CTP <=> CDP. ATP + CDP <=> ADP + CTP (R00570, EC 2.7.4.6). Catalysed by nucleoside-diphosphate kinase: RR32_15555.

[Deoxyribonucleotide biosynthesis, ADP/GDP/CDP/UDP => dATP/dGTP/dCTP/dUTP (module M00053, complete in this genome)]
Step 1: ADP => dADP. dADP + Thioredoxin disulfide + H2O <=> Thioredoxin + ADP (R02017, EC 1.17.4.1). Catalysed by ribonucleoside-diphosphate reductase alpha chain: RR32_14480; ribonucleoside-diphosphate reductase beta chain: RR32_14550.
Step 2: dADP => dATP. ATP + dADP <=> ADP + dATP (R01137, EC 2.7.4.6). Catalysed by nucleoside-diphosphate kinase: RR32_15555.
Step 3: New starting compound: GDP => dGDP. dGDP + Thioredoxin disulfide + H2O <=> GDP + Thioredoxin (R02019, EC 1.17.4.1). Catalysed by ribonucleoside-diphosphate reductase alpha chain: RR32_14480; ribonucleoside-diphosphate reductase beta chain: RR32_14550.
Step 4: dGDP => dGTP. ATP + dGDP <=> ADP + dGTP (R01857, EC 2.7.4.6). Catalysed by nucleoside-diphosphate kinase: RR32_15555.
Step 5: New starting compound: CDP => dCDP. dCDP + Thioredoxin disulfide + H2O <=> Thioredoxin + CDP (R02024, EC 1.17.4.1). Catalysed by ribonucleoside-diphosphate reductase alpha chain: RR32_14480; ribonucleoside-diphosphate reductase beta chain: RR32_14550.
Step 6: dCDP <=> dCTP. ATP + dCDP <=> ADP + dCTP (R02326, EC 2.7.4.6). Catalysed by nucleoside-diphosphate kinase: RR32_15555.
Step 7: New starting compound: UDP => dUDP. Reaction R02018 (RR32_14480, RR32_14550), as in step 1 of module M00938.
Step 8: dUDP <=> dUTP. Reaction R02331 (RR32_15555), as in step 2 of module M00938.

[De novo pyrimidine biosynthesis, glutamine (+ PRPP) => UMP (module M00051, partly present)]
Step 1: L-Glutamine => Carbamoyl phosphate. 2 ATP + L-Glutamine + HCO3- + H2O <=> 2 ADP + Orthophosphate + L-Glutamate + Carbamoyl phosphate (R00575, EC 6.3.5.5). Catalysed by carbamoyl-phosphate synthase large subunit: carB (RR32_04065); carbamoyl-phosphate synthase small subunit: RR32_04070.
Step 2: Carbamoyl phosphate => N-Carbamoyl-L-aspartate. Carbamoyl phosphate + L-Aspartate <=> Orthophosphate + N-Carbamoyl-L-aspartate (R01397, EC 2.1.3.2). Catalysed by aspartate carbamoyltransferase catalytic subunit: RR32_12365.
Step 3: N-Carbamoyl-L-aspartate <=> (S)-Dihydroorotate. (S)-Dihydroorotate + H2O <=> N-Carbamoyl-L-aspartate (R01993, EC 3.5.2.3). Catalysed by dihydroorotase: RR32_12360, RR32_12775.
Step 4: (S)-Dihydroorotate <=> Orotate. (S)-Dihydroorotate + Quinone <=> Orotate + Hydroquinone (R01868, EC 1.3.5.2). Catalysed by dihydroorotate dehydrogenase: RR32_06360.
Step 5: Orotate + 5-Phospho-alpha-D-ribose 1-diphosphate <=> Orotidine 5'-phosphate. Orotidine 5'-phosphate + Diphosphate <=> Orotate + 5-Phospho-alpha-D-ribose 1-diphosphate (R01870, EC 2.4.2.10). Catalysed by orotate phosphoribosyltransferase: pyrE (RR32_00720).
Step 6: Orotidine 5'-phosphate => UMP. Orotidine 5'-phosphate <=> UMP + CO2 (R00965, EC 4.1.1.23). Catalysed by orotidine-5'-phosphate decarboxylase: RR32_10010.

[Further reactions]
  Uracil => (Z)-3-Ureidoacrylate peracid. Uracil + Reduced FMN + Oxygen <=> (Z)-3-Ureidoacrylate peracid + FMN (R09936, EC 1.14.99.46). Catalysed by flavin reductase: RR32_14640.
  3-Oxopropanoate => 3-Hydroxypropanoate. 3-Hydroxypropanoate + NADP+ <=> 3-Oxopropanoate + NADPH + H+ (R09289, EC 1.1.1.-). Catalysed by 3-hydroxy acid dehydrogenase / malonic semialdehyde reductase: RR32_05060.
  Uracil => UMP. UMP + Diphosphate <=> Uracil + 5-Phospho-alpha-D-ribose 1-diphosphate (R00966, EC 2.4.2.9). Catalysed by uracil phosphoribosyltransferase: upp (RR32_14385).
  UMP => Uridine. UMP + H2O <=> Uridine + Orthophosphate (R00963, EC 3.1.3.5). Catalysed by 5'-nucleotidase: RR32_09130; 5'/3'-nucleotidase: RR32_05465.
  Uridine <=> Uracil. Uridine + Orthophosphate <=> Uracil + alpha-D-Ribose 1-phosphate (R01876, EC 2.4.2.2). Catalysed by purine/pyrimidine-nucleoside phosphorylase: RR32_11890, RR32_16460.
  dUMP => dUDP. ATP + dUMP <=> ADP + dUDP (R02098, EC 2.7.4.9). Catalysed by dTMP kinase: RR32_04985.
  dUMP => Deoxyuridine. dUMP + H2O <=> Deoxyuridine + Orthophosphate (R02102, EC 3.1.3.5). Catalysed by 5'-nucleotidase: RR32_09130; 5'/3'-nucleotidase: RR32_05465.
  dTMP => Thymidine. dTMP + H2O <=> Thymidine + Orthophosphate (R01569, EC 3.1.3.5). Catalysed by 5'-nucleotidase: RR32_09130; 5'/3'-nucleotidase: RR32_05465.
  Thymidine <=> Thymine + 2-Deoxy-D-ribose 1-phosphate. Thymidine + Orthophosphate <=> Thymine + 2-Deoxy-D-ribose 1-phosphate (R01570, EC 2.4.2.2). Catalysed by purine/pyrimidine-nucleoside phosphorylase: RR32_11890, RR32_16460.
  dTTP => dTMP. dTTP + H2O <=> dTMP + Diphosphate (R11323, EC 3.6.1.9, 3.6.1.-). Catalysed by nucleoside triphosphate diphosphatase: RR32_15155; nucleoside triphosphate pyrophosphatase: RR32_03500.
  UTP => UMP. UTP + H2O <=> UMP + Diphosphate (R00662, EC 3.6.1.9, 3.6.1.-). Catalysed by nucleoside triphosphate diphosphatase: RR32_15155; nucleoside triphosphate pyrophosphatase: RR32_03500.
  CTP => CMP. CTP + H2O <=> CMP + Diphosphate (R00515, EC 3.6.1.9, 3.6.1.-). Catalysed by nucleoside triphosphate diphosphatase: RR32_15155; nucleoside triphosphate pyrophosphatase: RR32_03500.
  Cytosine <=> Cytidine. Cytidine + Orthophosphate <=> Cytosine + alpha-D-Ribose 1-phosphate (R02296, EC 2.4.2.2). Catalysed by purine/pyrimidine-nucleoside phosphorylase: RR32_11890, RR32_16460.
  CMP => Cytidine. CMP + H2O <=> Cytidine + Orthophosphate (R00511, EC 3.1.3.5). Catalysed by 5'-nucleotidase: RR32_09130; 5'/3'-nucleotidase: RR32_05465.
  CMP <=> CDP. ATP + CMP <=> ADP + CDP (R00512, EC 2.7.4.25). Catalysed by CMP/dCMP kinase: RR32_10030.
  dCMP => Deoxycytidine. dCMP + H2O <=> Deoxycytidine + Orthophosphate (R01664, EC 3.1.3.5). Catalysed by 5'-nucleotidase: RR32_09130; 5'/3'-nucleotidase: RR32_05465.
  dCMP <=> dCDP. ATP + dCMP <=> ADP + dCDP (R01665, EC 2.7.4.25). Catalysed by CMP/dCMP kinase: RR32_10030.
  2'-Deoxy-5-hydroxymethylcytidine-5'-diphosphate => 2'-Deoxy-5-hydroxymethylcytidine-5'-triphosphate. 2'-Deoxy-5-hydroxymethylcytidine-5'-diphosphate + ATP <=> 2'-Deoxy-5-hydroxymethylcytidine-5'-triphosphate + ADP (R00139, EC 2.7.4.6). Catalysed by nucleoside-diphosphate kinase: RR32_15555.
  dCTP => dUTP. dCTP + H2O <=> dUTP + Ammonia (R02325, EC 3.5.4.13). Catalysed by dCTP deaminase: dcd (RR32_14270).
  3'-UMP => Uridine. 3'-UMP + H2O <=> Uridine + Orthophosphate (R01877, EC 3.1.3.6). Catalysed by 5'/3'-nucleotidase: RR32_05465.
  3'-CMP => Cytidine. 3'-CMP + H2O <=> Cytidine + Orthophosphate (R02370, EC 3.1.3.6). Catalysed by 5'/3'-nucleotidase: RR32_05465.

[Modules complete in this genome]
  Pyrimidine ribonucleotide biosynthesis, UMP => UDP/UTP,CDP/CTP (M00052)
  Deoxyribonucleotide biosynthesis, ADP/GDP/CDP/UDP => dATP/dGTP/dCTP/dUTP (M00053)
  Pyrimidine deoxyribonucleotide biosynthesis, UDP => dTTP (M00938)
